Organism: Zoysia japonica ssp. nagirizaki
Source: MapMan bin assignment (PLAZA 5.0)

Genes assigned to this bin (2):
- Zjn_sc00027.1.g05550.1.sm.mk
- Zjn_sc00096.1.g01200.1.am.mkhc

MapMan bin: Lipid metabolism > glycerolipid biosynthesis > phosphatidate > endoplasmic reticulum phosphatidate biosynthesis > lysophosphatidate acyltransferase (LPAT)
Identifier: 5.2.1.2.4
Parent bin: Lipid metabolism > glycerolipid biosynthesis > phosphatidate > endoplasmic reticulum phosphatidate biosynthesis
